S-adenosyl-L-methionine biosynthesis in Fannyhessea vaginae DSM 15829

Class: Amino-acid biosynthesis. Proteins placed by automatic annotation (unreviewed entries).

Sub-pathway: S-adenosyl-L-methionine from L-methionine
Step 1 of 1: methionine adenosyltransferase (EC 2.5.1.6). Genes: metK (HMPREF0091_11059, F1T6G8)
  L-methionine + ATP + H2O = S-adenosyl-L-methionine + phosphate + diphosphate [RHEA:21080]
